UDP-alpha-D-glucuronate biosynthesis in Mesobaculum littorinae

Class: Nucleotide-sugar biosynthesis. Proteins placed by automatic annotation (unreviewed entries).

Sub-pathway: UDP-alpha-D-glucuronate from UDP-alpha-D-glucose
Step 1 of 1: UDP-glucose 6-dehydrogenase (EC 1.1.1.22). Genes: EKE94_09430 (A0A438AG72)
  UDP-alpha-D-glucose + 2 NAD(+) + H2O = UDP-alpha-D-glucuronate + 2 NADH + 3 H(+) [RHEA:23596]
